A KEGG organism pathway
Organism: Heyndrickxia vini (Prokaryotes > Bacteria > Bacilli > Heyndrickxia)
Genes are placed on KEGG's reference pathway by orthology. The organism may not use every step.
Only part of this genome's gene assignments is listed here.

Genes
  ligA (I5776_19295): NAD-dependent DNA ligase LigA [K01972; EC 6.5.1.2]
  polA (I5776_06975): DNA polymerase I [K02335; EC 2.7.7.7]
  I5776_05830: UvrD-helicase domain-containing protein [K03657; EC 5.6.2.4]
  I5776_17890: UvrD-helicase domain-containing protein [K03657; EC 5.6.2.4]
  I5776_18060: ATP-dependent helicase [K03657; EC 5.6.2.4]
  I5776_18930: UvrD-helicase domain-containing protein [K03657; EC 5.6.2.4]
  pcrA (I5776_19300): DNA helicase PcrA [K03657; EC 5.6.2.4]
  I5776_21110: ATP-dependent helicase [K03657; EC 5.6.2.4]
  uvrA (I5776_05195): excinuclease ABC subunit A [K03701]
  uvrB (I5776_05190): excinuclease ABC subunit B [K03702]
  uvrC (I5776_07155): excinuclease ABC subunit C [K03703]
  mfd (I5776_00310): transcription-repair coupling factor [K03723; EC 5.6.2.4]

Name of this pathway: Nucleotide excision repair - Heyndrickxia vini
KEGG pathway bvj03420
Class: Genetic Information Processing > Replication and repair
